# Terpenoid backbone biosynthesis - Sporosarcina jeotgali
KEGG pathway sjt00900
Organism: Sporosarcina jeotgali (Prokaryotes > Bacteria > Bacilli > Sporosarcina)
Derived from the reference map by orthology, which does not show that the pathway is active here.
Only part of this genome's gene assignments is listed here.
Class: Metabolism > Metabolism of terpenoids and polyketides

Terpenoids, also known as isoprenoids, are a large class of natural products consisting of isoprene (C5) units. There are two biosynthetic pathways, the mevalonate pathway and the non-mevalonate pathway or the MEP/DOXP pathway, for the terpenoid building blocks: isopentenyl diphosphate (IPP) and dimethylallyl diphosphate (DMAPP). The action of prenyltransferases then generates higher-order building blocks: geranyl diphosphate (GPP), farsenyl diphosphate (FPP), and geranylgeranyl diphosphate (GGPP), which are the precursors of monoterpenoids (C10), sesquiterpenoids (C15), and diterpenoids (C20), respectively. Condensation of these building blocks gives rise to the precursors of sterols (C30) and carotenoids (C40). The MEP/DOXP pathway is absent in higher animals and fungi, but in green plants the MEP/DOXP and mevalonate pathways co-exist in separate cellular compartments. The MEP/DOXP pathway, operating in the plastids, is responsible for the formation of essential oil monoterpenes and linalyl acetate, some sesquiterpenes, diterpenes, and carotenoids and phytol. The mevalonate pathway, operating in the cytosol, gives rise to triterpenes, sterols, and most sesquiterpenes.

C5 isoprenoid biosynthesis, non-mevalonate pathway (module M00096, partly present)
1. D-Glyceraldehyde 3-phosphate + Pyruvate <=> 1-Deoxy-D-xylulose 5-phosphate. Pyruvate + D-Glyceraldehyde 3-phosphate <=> 1-Deoxy-D-xylulose 5-phosphate + CO2 (R05636, EC 2.2.1.7). Catalysed by 1-deoxy-D-xylulose-5-phosphate synthase: dxs (PGH26_06525).
2. 1-Deoxy-D-xylulose 5-phosphate => 2-C-Methyl-D-erythritol 4-phosphate. Reaction R05688.
3. 2-C-Methyl-D-erythritol 4-phosphate => 4-(Cytidine 5'-diphospho)-2-C-methyl-D-erythritol. 2-C-Methyl-D-erythritol 4-phosphate + CTP <=> 4-(Cytidine 5'-diphospho)-2-C-methyl-D-erythritol + Diphosphate (R05633, EC 2.7.7.60). Catalysed by 2-C-methyl-D-erythritol 4-phosphate cytidylyltransferase: ispD (PGH26_14905).
4. 4-(Cytidine 5'-diphospho)-2-C-methyl-D-erythritol => 2-Phospho-4-(cytidine 5'-diphospho)-2-C-methyl-D-erythritol. 4-(Cytidine 5'-diphospho)-2-C-methyl-D-erythritol + ATP <=> 2-Phospho-4-(cytidine 5'-diphospho)-2-C-methyl-D-erythritol + ADP (R05634, EC 2.7.1.148). Catalysed by 4-diphosphocytidyl-2-C-methyl-D-erythritol kinase: ispE (PGH26_00305).
5. 2-Phospho-4-(cytidine 5'-diphospho)-2-C-methyl-D-erythritol => 2-C-Methyl-D-erythritol 2,4-cyclodiphosphate. 2-Phospho-4-(cytidine 5'-diphospho)-2-C-methyl-D-erythritol <=> 2-C-Methyl-D-erythritol 2,4-cyclodiphosphate + CMP (R05637, EC 4.6.1.12). Catalysed by 2-C-methyl-D-erythritol 2,4-cyclodiphosphate synthase: ispF (PGH26_14900).
6. 2-C-Methyl-D-erythritol 2,4-cyclodiphosphate => 1-Hydroxy-2-methyl-2-butenyl 4-diphosphate. 2-C-Methyl-D-erythritol 2,4-cyclodiphosphate + 2 Reduced ferredoxin <=> 1-Hydroxy-2-methyl-2-butenyl 4-diphosphate + H2O + 2 Oxidized ferredoxin (R08689, EC 1.17.7.1). Catalysed by (E)-4-hydroxy-3-methylbut-2-enyl-diphosphate synthase: ispG (PGH26_06290). Alternatively: 1-Hydroxy-2-methyl-2-butenyl 4-diphosphate + H2O + Oxidized flavodoxin <=> 2-C-Methyl-D-erythritol 2,4-cyclodiphosphate + Reduced flavodoxin (R10859, EC 1.17.7.3). Catalysed by (E)-4-hydroxy-3-methylbut-2-enyl-diphosphate synthase: ispG.
7. 1-Hydroxy-2-methyl-2-butenyl 4-diphosphate => Isopentenyl diphosphate. Reaction R05884.
8. Isopentenyl diphosphate <=> Dimethylallyl diphosphate. Reaction R01123.
